1805475.3 (emmamglass/ProbioticsAndWomensHealth): Lysine biosynthesis
Organism: Bacillus massilinigeriensis
15 reactions and 36 genes.
The model file names no subsystems; reactions are grouped by the subsystem or pathway that their identifiers have in BiGG, VMH, KEGG or MetaCyc, so a group may be only a fragment of its pathway.
The model names genes by KEGG entries, such as ths:TES1_1613. These are probably homologs, not this organism's own genes.

reaction | equation | compartment | EC | gene rule | PMID
rxn01973_c: N-Succinyl-LL-2,6-diaminoheptanedioate amidohydrolase | N-Succinyl-L-2,6-diaminopimelate + H2O ⇌ Succinate + LL-2,6-Diaminopimelate | cytosol | 3.5.1.18 | ths:TES1_1613 or bmet:BMMGA3_13435 | -
rxn01972_c: N6-Acetyl-LL-2,6-diaminoheptanedioate amidohydrolase | N-acetyl-LL-2,6-diaminopimelate + H2O ⇌ LL-2,6-Diaminopimelate + Acetate | cytosol | 3.5.1.47 | and:GRQ40_05855 | -
rxn27789_c: DAPE | LL-2,6-Diaminopimelate ⇌ meso-2,6-Diaminopimelate | cytosol | 5.1.1.7 | bmet:BMMGA3_09880 | -
rxn02011_c: Udp-N-Acetylmuramoyl-L-Alanyl-D-Glutamate:(L)-Meso-2,6-Diaminoheptanedioate Gamma-Ligase (Adp-Forming) | meso-2,6-Diaminopimelate + UDP-N-acetylmuramoyl-L-alanyl-D-glutamate + ATP → UDP-N-acetylmuramoyl-L-alanyl-D-gamma-glutamyl-meso-2-6-diaminopimelate + ADP + Phosphate + H+ | cytosol | 6.3.2.13 | bmet:BMMGA3_05645 | -
rxn13914_c: UDP-N-acetylmuramoyl-L-alanyl-D-glutamyl-meso-2,6-diaminopimeloyl-D-alanyl-D-alanine synthetase | Ala-Ala + UDP-N-acetylmuramoyl-L-alanyl-D-gamma-glutamyl-meso-2-6-diaminopimelate + ATP ⇌ UDP-N-acetylmuramoyl-L-alanyl-D-glutamyl-6-carboxy-L-lysyl-D-alanyl- D-alanine + ADP + Phosphate + H+ | cytosol | 6.3.2.10, 6.3.2.15 | dsf:UWK_01734 or spos:DV702_09960 or lyb:C3943_19730 or hmo:HM1_1592 or psyo:PB01_01875 or halk:CUU95_12670 or slac:SKTS_14590 or lgy:T479_09385 or mmc:Mmcs_4665 or bmet:BMMGA3_01250 or bmd:BMD_0784 or aqt:FN924_07865 | -
rxn27788_c: DAP-decarboxylase | H+ + meso-2,6-Diaminopimelate → CO2 + L-Lysine | cytosol | 4.1.1.20 | nmk:CHR53_22300 or bif:N288_17400 | -
rxn00510_c: N6-(L-1,3-Dicarboxypropyl)-L-Lysine:Nad+ Oxidoreductase (L-Lysine-Forming) | Saccharopine + H2O + NAD ⇌ L-Lysine + NADH + 2-Oxoglutarate + H+ | cytosol | 1.5.1.7 | pasa:BAOM_1260 | -
rxn17384_c: 2-Aminoadipic Aminotransferase | L-2-Aminoadipate + 2-Oxoglutarate ⇌ 2-Oxoadipate + L-Glutamate | cytosol | 2.6.1.39 | kbs:EPA93_25850 or cad:Curi_c14420 or cdrk:B9W14_12950 or cbv:U729_3043 or dor:Desor_4581 or bsy:I653_04775 or meku:HUW50_03635 | -
rxn03087_c: N-Succinyl-L-2,6-Diaminoheptanedioate:2-Oxoglutarate Amino-Transferase | 2-Oxoglutarate + N-Succinyl-L-2,6-diaminopimelate ⇌ L-Glutamate + N-Succinyl-L-2-amino-6-oxopimelate | cytosol | 2.6.1.17 | bacq:DOE78_06480 | -
rxn03086_c: Acetyl-L,L-diaminopimelate aminotransferase | 2-Oxoglutarate + N-acetyl-LL-2,6-diaminopimelate ⇌ L-2-Acetamido-6-oxopimelate + L-Glutamate | cytosol | 2.6.1.- | bse:Bsel_2046 or bon:A361_08620 | -
rxn03030_c: Acetyl-CoA:L-2,3,4,5-tetrahydrodipicolinate N2-acetyltransferase | H2O + Acetyl-CoA + tetrahydrodipicolinate ⇌ L-2-Acetamido-6-oxopimelate + CoA | cytosol | 2.3.1.89 | bfx:BC359_14375 | -
rxn03031_c: Succinyl-Coa:2,3,4,5-Tetrahydropyridine-2,6-Dicarboxylate N-Succinyltransferase | tetrahydrodipicolinate + H2O + Succinyl-CoA ⇌ N-Succinyl-L-2-amino-6-oxopimelate + CoA | cytosol | 2.3.1.117 | tkr:C7K43_06635 or roc:HF520_15045 | -
rxn24414_c: Ll-Dap Aminotransferase | 2-Oxoglutarate + LL-2,6-Diaminopimelate → H2O + L-Glutamate + H+ + tetrahydrodipicolinate | cytosol | 2.6.1.83 | baci:B1NLA3E_14290 | -
rxn27816_c: (S)-2,3,4,5-tetrahydropyridine-2,6-dicarboxylate:NAD(P)+ oxidoreductase | NAD + tetrahydrodipicolinate ⇌ Dihydrodipicolinate + NADH + H+ | cytosol | 1.3.1.26 | ral:Rumal_2225 or bmet:BMMGA3_10650 | -
rxn27815_c: (S)-2,3,4,5-tetrahydropyridine-2,6-dicarboxylate:NAD(P)+ oxidoreductase | NADP + tetrahydrodipicolinate ⇌ NADPH + H+ + Dihydrodipicolinate | cytosol | 1.3.1.26 | ral:Rumal_2225 or bmet:BMMGA3_10650 | -

Genes: ths:TES1_1613, bmet:BMMGA3_13435, kbs:EPA93_25850, cad:Curi_c14420, cdrk:B9W14_12950, cbv:U729_3043, dor:Desor_4581, bsy:I653_04775, meku:HUW50_03635, dsf:UWK_01734, spos:DV702_09960, lyb:C3943_19730, hmo:HM1_1592, psyo:PB01_01875, halk:CUU95_12670, slac:SKTS_14590, lgy:T479_09385, mmc:Mmcs_4665, bmet:BMMGA3_01250, bmd:BMD_0784, aqt:FN924_07865, pasa:BAOM_1260, tkr:C7K43_06635, roc:HF520_15045, ral:Rumal_2225, bmet:BMMGA3_10650, bmet:BMMGA3_05645, and:GRQ40_05855, nmk:CHR53_22300, bif:N288_17400, bmet:BMMGA3_09880, bacq:DOE78_06480, bse:Bsel_2046, bon:A361_08620, baci:B1NLA3E_14290, bfx:BC359_14375